Clusters of the STRING functional association network
Organism: Solanum tuberosum

Mixed, incl. MEI2-like, RNA recognition motif 1, and Myb family transcription factor MPH1/MOF1: M0ZTV5_SOLTU, M1A3D7_SOLTU, M1BBH4_SOLTU, M1BGD9_SOLTU, M1BZ73_SOLTU, M1CAW0_SOLTU, M1CJ60_SOLTU, M1CY22_SOLTU
Mixed, incl. Transcription factor DIVARICATA-like, and GCK domain: M1AFH4_SOLTU, M1ATC9_SOLTU, M1BUZ6_SOLTU, M1C6J9_SOLTU, M1CRD3_SOLTU, M1DNU3_SOLTU
Mixed, incl. Glycosyl hydrolase family 14, and Myb family transcription factor MPH1/MOF1: M0ZK30_SOLTU, M0ZZ73_SOLTU, M1C8E5_SOLTU, M1CH12_SOLTU, M1DBH0_SOLTU, M1DIG4_SOLTU, M1DQU8_SOLTU
Mixed, incl. Gamma interferon inducible lysosomal thiol reductase GILT, and Fasciclin-like arabinogalactan protein, group A: M0ZT11_SOLTU, M0ZUY4_SOLTU, M0ZZM2_SOLTU, M1ACI8_SOLTU, M1AE57_SOLTU, M1AN66_SOLTU, M1BER2_SOLTU, M1BIR8_SOLTU, M1BU83_SOLTU, M1C1I4_SOLTU, M1C275_SOLTU, M1CJ64_SOLTU, M1CQR2_SOLTU, M1D067_SOLTU, M1D641_SOLTU, M1D7Y9_SOLTU, M1D8M3_SOLTU, M1DLC4_SOLTU, M1DX72_SOLTU
Mixed, incl. Gamma interferon inducible lysosomal thiol reductase GILT, and Fasciclin-like arabinogalactan protein, group A: M0ZT11_SOLTU, M0ZUY4_SOLTU, M0ZZM2_SOLTU, M1ACI8_SOLTU, M1AE57_SOLTU, M1AN66_SOLTU, M1BER2_SOLTU, M1BU83_SOLTU, M1C1I4_SOLTU, M1CJ64_SOLTU, M1D067_SOLTU, M1D8M3_SOLTU
Gamma interferon inducible lysosomal thiol reductase GILT, and Fasciclin-like arabinogalactan protein, group A: M0ZUY4_SOLTU, M1ACI8_SOLTU, M1AE57_SOLTU, M1BER2_SOLTU, M1CJ64_SOLTU, M1D8M3_SOLTU
C2H2-type zinc-finger protein AZF1/2/3-like, and Proteinase inhibitor I25, cystatin, conserved site: M1BIR8_SOLTU, M1CQR2_SOLTU, M1D641_SOLTU, M1D7Y9_SOLTU, M1DLC4_SOLTU
Mixed, incl. Aquaporin-like, and Microtubule severing: M0ZL64_SOLTU, M0ZLE9_SOLTU, M0ZMX2_SOLTU, Gpp1, M0ZUL5_SOLTU, M0ZUL6_SOLTU, M0ZY03_SOLTU, XIP1-1-BETA, M0ZZF2_SOLTU, M1A2S9_SOLTU, NIP, M1A8I9_SOLTU, M1A8W1_SOLTU, M1AAI2_SOLTU, M1AFB3_SOLTU, M1AHX5_SOLTU, M1AV21_SOLTU, M1AWY0_SOLTU, M1AX52_SOLTU, M1AY59_SOLTU, M1AZ44_SOLTU, M1AZ72_SOLTU, M1B2L3_SOLTU, M1B6T0_SOLTU, M1B8D8_SOLTU, KATNA1, M1BGE6_SOLTU, M1BM64_SOLTU, M1BSX9_SOLTU, M1BTD8_SOLTU, M1BVL3_SOLTU, M1BVL4_SOLTU, M1BWI3_SOLTU, M1BXY8_SOLTU, M1BZF9_SOLTU, M1BZG0_SOLTU, M1C102_SOLTU, M1C1L6_SOLTU, M1CDF7_SOLTU, M1CJC9_SOLTU, M1CJD0_SOLTU, M1CKB1_SOLTU, M1CNT0_SOLTU, M1CRA9_SOLTU, M1CRM9_SOLTU, M1CS39_SOLTU, M1CSG8_SOLTU, M1CZ23_SOLTU, M1CZX0_SOLTU, M1D0D4_SOLTU, M1D0P6_SOLTU, M1D2Z9_SOLTU, M1D7B6_SOLTU, M1D8M0_SOLTU, M1DAX6_SOLTU
Mixed, incl. Microtubule severing, and Aquaporin-like: M0ZLE9_SOLTU, M0ZMX2_SOLTU, M0ZUL5_SOLTU, M0ZUL6_SOLTU, M0ZY03_SOLTU, XIP1-1-BETA, M1A2S9_SOLTU, NIP, M1A8I9_SOLTU, M1A8W1_SOLTU, M1AAI2_SOLTU, M1AFB3_SOLTU, M1AHX5_SOLTU, M1AWY0_SOLTU, M1AX52_SOLTU, M1AY59_SOLTU, M1AZ44_SOLTU, M1AZ72_SOLTU, M1B2L3_SOLTU, M1B8D8_SOLTU, KATNA1, M1BGE6_SOLTU, M1BM64_SOLTU, M1BSX9_SOLTU, M1BTD8_SOLTU, M1BVL3_SOLTU, M1BVL4_SOLTU, M1BWI3_SOLTU, M1BZF9_SOLTU, M1BZG0_SOLTU, M1C102_SOLTU, M1C1L6_SOLTU, M1CDF7_SOLTU, M1CJC9_SOLTU, M1CJD0_SOLTU, M1CKB1_SOLTU, M1CNT0_SOLTU, M1CRA9_SOLTU, M1CRM9_SOLTU, M1CS39_SOLTU, M1CSG8_SOLTU, M1CZ23_SOLTU, M1CZX0_SOLTU, M1D0D4_SOLTU, M1D0P6_SOLTU, M1D2Z9_SOLTU, M1D7B6_SOLTU, M1DAX6_SOLTU
Microtubule severing, and Aquaporin-like: M0ZLE9_SOLTU, M0ZMX2_SOLTU, M0ZUL5_SOLTU, M0ZUL6_SOLTU, XIP1-1-BETA, NIP, M1A8W1_SOLTU, M1AAI2_SOLTU, M1AFB3_SOLTU, M1AHX5_SOLTU, M1AWY0_SOLTU, M1AX52_SOLTU, M1AY59_SOLTU, M1AZ44_SOLTU, M1B2L3_SOLTU, M1B8D8_SOLTU, KATNA1, M1BGE6_SOLTU, M1BM64_SOLTU, M1BTD8_SOLTU, M1BVL3_SOLTU, M1BVL4_SOLTU, M1BWI3_SOLTU, M1BZF9_SOLTU, M1BZG0_SOLTU, M1C102_SOLTU, M1C1L6_SOLTU, M1CDF7_SOLTU, M1CJC9_SOLTU, M1CJD0_SOLTU, M1CKB1_SOLTU, M1CNT0_SOLTU, M1CRM9_SOLTU, M1CZ23_SOLTU, M1CZX0_SOLTU, M1D0D4_SOLTU, M1D0P6_SOLTU, M1D2Z9_SOLTU
Microtubule severing, and Aquaporin transporter: M0ZLE9_SOLTU, M0ZMX2_SOLTU, M0ZUL5_SOLTU, M0ZUL6_SOLTU, NIP, M1A8W1_SOLTU, M1AAI2_SOLTU, M1AFB3_SOLTU, M1AHX5_SOLTU, M1AWY0_SOLTU, M1AY59_SOLTU, M1AZ44_SOLTU, M1B2L3_SOLTU, M1B8D8_SOLTU, KATNA1, M1BGE6_SOLTU, M1BM64_SOLTU, M1BVL3_SOLTU, M1BVL4_SOLTU, M1BWI3_SOLTU, M1BZF9_SOLTU, M1BZG0_SOLTU, M1C102_SOLTU, M1C1L6_SOLTU, M1CDF7_SOLTU, M1CKB1_SOLTU, M1CNT0_SOLTU, M1CRM9_SOLTU, M1CZ23_SOLTU, M1CZX0_SOLTU, M1D0D4_SOLTU, M1D0P6_SOLTU, M1D2Z9_SOLTU
Mixed, incl. Microtubule severing, and Glycerophospholipid catabolism: M0ZLE9_SOLTU, M0ZMX2_SOLTU, M0ZUL5_SOLTU, M0ZUL6_SOLTU, NIP, M1A8W1_SOLTU, M1AAI2_SOLTU, M1AHX5_SOLTU, M1AWY0_SOLTU, M1AY59_SOLTU, M1AZ44_SOLTU, M1B2L3_SOLTU, KATNA1, M1BGE6_SOLTU, M1BM64_SOLTU, M1BVL3_SOLTU, M1BVL4_SOLTU, M1BWI3_SOLTU, M1BZF9_SOLTU, M1BZG0_SOLTU, M1C102_SOLTU, M1C1L6_SOLTU, M1CDF7_SOLTU, M1CNT0_SOLTU, M1CRM9_SOLTU, M1D0D4_SOLTU, M1D2Z9_SOLTU
Mixed, incl. Glycerophospholipid catabolism, and glycerol-3-phosphate dehydrogenase complex: M0ZMX2_SOLTU, M0ZUL5_SOLTU, M0ZUL6_SOLTU, NIP, M1A8W1_SOLTU, M1AWY0_SOLTU, M1B2L3_SOLTU, M1BGE6_SOLTU, M1BM64_SOLTU, M1BVL3_SOLTU, M1C102_SOLTU, M1D0D4_SOLTU
glycerol-3-phosphate dehydrogenase complex, and Triglyceride metabolism: M0ZMX2_SOLTU, M0ZUL6_SOLTU, M1A8W1_SOLTU, M1BGE6_SOLTU, M1BM64_SOLTU, M1D0D4_SOLTU
Microtubule severing: M0ZLE9_SOLTU, M1AHX5_SOLTU, M1AY59_SOLTU, KATNA1, M1BWI3_SOLTU, M1BZF9_SOLTU, M1BZG0_SOLTU, M1C1L6_SOLTU, M1CDF7_SOLTU, M1CNT0_SOLTU, M1D2Z9_SOLTU
Microtubule severing: M1AY59_SOLTU, KATNA1, M1BZF9_SOLTU, M1BZG0_SOLTU, M1CDF7_SOLTU, M1D2Z9_SOLTU
Glycerophosphoryl diester phosphodiesterase family, and Phospholipase/carboxylesterase/thioesterase: M0ZY03_SOLTU, M1A2S9_SOLTU, M1A8I9_SOLTU, M1AZ72_SOLTU, M1BSX9_SOLTU, M1CRA9_SOLTU, M1CS39_SOLTU, M1CSG8_SOLTU, M1D7B6_SOLTU, M1DAX6_SOLTU
Protein depalmitoylation, and Glycerophospholipid catabolic process: M0ZY03_SOLTU, M1A2S9_SOLTU, M1BSX9_SOLTU, M1CS39_SOLTU, M1D7B6_SOLTU
Eukaryotic translation initiation factor SUI1, and Eukaryotic translation initiation factor 1A: M1B5C0_SOLTU, M1BPJ8_SOLTU, M1CEL8_SOLTU, M1D7J8_SOLTU, M1DM84_SOLTU
Mixed, incl. Water channel activity: M0ZL64_SOLTU, Gpp1, M0ZZF2_SOLTU, M1AV21_SOLTU, M1B6T0_SOLTU
Water channel activity, and Photorespiration: M0ZG68_SOLTU, M0ZTF3_SOLTU, M0ZVU8_SOLTU, M0ZY49_SOLTU, MIP1, M1A4X3_SOLTU, M1A6N2_SOLTU, M1AA13_SOLTU, MIP2, M1APA2_SOLTU, M1BC63_SOLTU, M1BQ74_SOLTU, M1BVL0_SOLTU, M1C5M0_SOLTU, M1C8J9_SOLTU, M1C8M4_SOLTU, M1CBK5_SOLTU, M1CDW4_SOLTU, M1CGG6_SOLTU, M1CI30_SOLTU, M1CJE1_SOLTU, M1D170_SOLTU, RBCS-C, rbcL-2, RBCS-2C
Mixed, incl. Photorespiration, and DnaJ homolog subfamily A member 1/2-like: M0ZTF3_SOLTU, M0ZVU8_SOLTU, M0ZY49_SOLTU, MIP1, M1A4X3_SOLTU, M1AA13_SOLTU, MIP2, M1BQ74_SOLTU, M1BVL0_SOLTU, M1C5M0_SOLTU, M1C8J9_SOLTU, M1C8M4_SOLTU, M1CDW4_SOLTU, M1CGG6_SOLTU, M1CI30_SOLTU, M1CJE1_SOLTU, RBCS-C, rbcL-2, RBCS-2C
Photorespiration, and DnaJ homolog subfamily A member 1/2-like: M0ZTF3_SOLTU, M0ZVU8_SOLTU, M0ZY49_SOLTU, MIP1, M1AA13_SOLTU, M1BQ74_SOLTU, M1C5M0_SOLTU, M1C8M4_SOLTU, M1CDW4_SOLTU, M1CI30_SOLTU, M1CJE1_SOLTU, RBCS-C, rbcL-2, RBCS-2C
Photorespiration, and DnaJ homolog subfamily A member 1/2-like: M0ZY49_SOLTU, M1AA13_SOLTU, M1BQ74_SOLTU, M1C8M4_SOLTU, RBCS-C, rbcL-2, RBCS-2C
Mixed, incl. Diphosphate metabolic process, and Methylation: M1A5P5_SOLTU, M1ADJ8_SOLTU, M1AG37_SOLTU, PDR1, PPA1, PCM2
Phenazine biosynthesis PhzF protein, and HAD-superfamily hydrolase, subfamily IA, REG-2-like: M0ZK78_SOLTU, M0ZK79_SOLTU, M1ABB8_SOLTU, M1ABB9_SOLTU, M1D2D1_SOLTU
Regulation of spore-bearing organ development, and Major intrinsic protein, conserved site: M0ZSU1_SOLTU, M1CNX1_SOLTU, M1CRN4_SOLTU, M1DSS7_SOLTU, M1E0H1_SOLTU
Mixed, incl. deSUMOylase activity, and Synaptotagmin, plant: M0ZJV8_SOLTU, M0ZK61_SOLTU, M0ZPJ3_SOLTU, M0ZUI4_SOLTU, M0ZXE5_SOLTU, M1A072_SOLTU, M1AAA2_SOLTU, M1ABD7_SOLTU, M1ACL2_SOLTU, M1ADP7_SOLTU, M1AEU9_SOLTU, M1ANF4_SOLTU, M1AQJ6_SOLTU, M1ARQ1_SOLTU, M1B1Q4_SOLTU, M1B2H1_SOLTU, M1B912_SOLTU, M1BBH1_SOLTU, M1BGN1_SOLTU, M1BML4_SOLTU, M1BNL2_SOLTU, M1BP71_SOLTU, M1BV35_SOLTU, M1BW35_SOLTU, M1BYL2_SOLTU, M1C2J8_SOLTU, M1C4G7_SOLTU, M1C4G8_SOLTU, M1C4R9_SOLTU, M1C580_SOLTU, M1CA68_SOLTU, M1CD14_SOLTU, M1CEZ7_SOLTU, M1CHC2_SOLTU, M1CJJ7_SOLTU, M1CLN1_SOLTU, M1CMA8_SOLTU, M1D0T2_SOLTU, M1D0T3_SOLTU, M1D179_SOLTU, M1D233_SOLTU, M1D7B0_SOLTU, M1D837_SOLTU, M1DBJ9_SOLTU, M1DF08_SOLTU, M1DFG4_SOLTU, M1DGH7_SOLTU, M1DIW6_SOLTU, M1DMH8_SOLTU, M1DQB9_SOLTU, M1DRT5_SOLTU, M1DSB6_SOLTU, M1DSU8_SOLTU, M1DWP6_SOLTU
Mixed, incl. deSUMOylase activity, and PPPDE peptidase domain: M0ZJV8_SOLTU, M0ZK61_SOLTU, M0ZPJ3_SOLTU, M0ZUI4_SOLTU, M0ZXE5_SOLTU, M1A072_SOLTU, M1ABD7_SOLTU, M1ACL2_SOLTU, M1ADP7_SOLTU, M1AEU9_SOLTU, M1AQJ6_SOLTU, M1ARQ1_SOLTU, M1B1Q4_SOLTU, M1B912_SOLTU, M1BBH1_SOLTU, M1BGN1_SOLTU, M1BML4_SOLTU, M1BNL2_SOLTU, M1BP71_SOLTU, M1BV35_SOLTU, M1BW35_SOLTU, M1BYL2_SOLTU, M1C2J8_SOLTU, M1C4G7_SOLTU, M1C4G8_SOLTU, M1C4R9_SOLTU, M1C580_SOLTU, M1CA68_SOLTU, M1CD14_SOLTU, M1CEZ7_SOLTU, M1CHC2_SOLTU, M1CJJ7_SOLTU, M1CLN1_SOLTU, M1CMA8_SOLTU, M1D0T2_SOLTU, M1D0T3_SOLTU, M1D233_SOLTU, M1D837_SOLTU, M1DBJ9_SOLTU, M1DF08_SOLTU, M1DFG4_SOLTU, M1DGH7_SOLTU, M1DIW6_SOLTU, M1DMH8_SOLTU, M1DQB9_SOLTU, M1DRT5_SOLTU, M1DSB6_SOLTU, M1DSU8_SOLTU, M1DWP6_SOLTU
deSUMOylase activity, and PPPDE peptidase domain: M0ZJV8_SOLTU, M0ZK61_SOLTU, M0ZPJ3_SOLTU, M0ZUI4_SOLTU, M0ZXE5_SOLTU, M1A072_SOLTU, M1ABD7_SOLTU, M1ACL2_SOLTU, M1ADP7_SOLTU, M1AEU9_SOLTU, M1AQJ6_SOLTU, M1ARQ1_SOLTU, M1B1Q4_SOLTU, M1B912_SOLTU, M1BGN1_SOLTU, M1BML4_SOLTU, M1BNL2_SOLTU, M1BV35_SOLTU, M1BYL2_SOLTU, M1C2J8_SOLTU, M1C4G7_SOLTU, M1C4G8_SOLTU, M1C4R9_SOLTU, M1C580_SOLTU, M1CA68_SOLTU, M1CD14_SOLTU, M1CEZ7_SOLTU, M1CHC2_SOLTU, M1CLN1_SOLTU, M1CMA8_SOLTU, M1D233_SOLTU, M1D837_SOLTU, M1DBJ9_SOLTU, M1DFG4_SOLTU, M1DGH7_SOLTU, M1DIW6_SOLTU, M1DMH8_SOLTU, M1DQB9_SOLTU, M1DRT5_SOLTU, M1DSB6_SOLTU, M1DSU8_SOLTU, M1DWP6_SOLTU
deSUMOylase activity, and Short chain dehydrogenase: M0ZJV8_SOLTU, M0ZK61_SOLTU, M0ZPJ3_SOLTU, M0ZUI4_SOLTU, M0ZXE5_SOLTU, M1ACL2_SOLTU, M1ADP7_SOLTU, M1AEU9_SOLTU, M1AQJ6_SOLTU, M1ARQ1_SOLTU, M1BGN1_SOLTU, M1BML4_SOLTU, M1BNL2_SOLTU, M1BV35_SOLTU, M1BYL2_SOLTU, M1C2J8_SOLTU, M1C4G7_SOLTU, M1C4R9_SOLTU, M1C580_SOLTU, M1CA68_SOLTU, M1CEZ7_SOLTU, M1CLN1_SOLTU, M1D233_SOLTU, M1DBJ9_SOLTU, M1DFG4_SOLTU, M1DGH7_SOLTU, M1DMH8_SOLTU, M1DQB9_SOLTU, M1DRT5_SOLTU, M1DSB6_SOLTU, M1DSU8_SOLTU, M1DWP6_SOLTU
Mixed, incl. deSUMOylase activity, and Short chain dehydrogenase: M0ZJV8_SOLTU, M0ZK61_SOLTU, M0ZPJ3_SOLTU, M0ZXE5_SOLTU, M1ACL2_SOLTU, M1ADP7_SOLTU, M1AEU9_SOLTU, M1AQJ6_SOLTU, M1ARQ1_SOLTU, M1BGN1_SOLTU, M1BML4_SOLTU, M1BNL2_SOLTU, M1BV35_SOLTU, M1BYL2_SOLTU, M1C2J8_SOLTU, M1C4G7_SOLTU, M1C4R9_SOLTU, M1C580_SOLTU, M1CA68_SOLTU, M1CEZ7_SOLTU, M1D233_SOLTU, M1DBJ9_SOLTU, M1DFG4_SOLTU, M1DGH7_SOLTU, M1DQB9_SOLTU, M1DSU8_SOLTU, M1DWP6_SOLTU
Mixed, incl. deSUMOylase activity, and Short chain dehydrogenase: M0ZK61_SOLTU, M0ZXE5_SOLTU, M1ACL2_SOLTU, M1ADP7_SOLTU, M1AEU9_SOLTU, M1AQJ6_SOLTU, M1ARQ1_SOLTU, M1BGN1_SOLTU, M1BML4_SOLTU, M1BYL2_SOLTU, M1C2J8_SOLTU, M1C4G7_SOLTU, M1C4R9_SOLTU, M1C580_SOLTU, M1CA68_SOLTU, M1CEZ7_SOLTU, M1D233_SOLTU, M1DBJ9_SOLTU, M1DGH7_SOLTU, M1DQB9_SOLTU, M1DSU8_SOLTU, M1DWP6_SOLTU
deSUMOylase activity, and Polyribonucleotide 5-hydroxyl-kinase Clp1/Grc3: M0ZK61_SOLTU, M0ZXE5_SOLTU, M1ACL2_SOLTU, M1ADP7_SOLTU, M1AEU9_SOLTU, M1ARQ1_SOLTU, M1BGN1_SOLTU, M1BML4_SOLTU, M1BYL2_SOLTU, M1C2J8_SOLTU, M1C4R9_SOLTU, M1CA68_SOLTU, M1DBJ9_SOLTU, M1DGH7_SOLTU, M1DWP6_SOLTU
Mixed, incl. deSUMOylase activity, and Polyribonucleotide 5-hydroxyl-kinase Clp1/Grc3: M0ZK61_SOLTU, M1ACL2_SOLTU, M1ADP7_SOLTU, M1ARQ1_SOLTU, M1BGN1_SOLTU, M1BML4_SOLTU, M1BYL2_SOLTU, M1C2J8_SOLTU, M1CA68_SOLTU, M1DBJ9_SOLTU
Mixed, incl. Polyribonucleotide 5-hydroxyl-kinase Clp1/Grc3, and Pre-replicative complex: M1ADP7_SOLTU, M1BGN1_SOLTU, M1BML4_SOLTU, M1CA68_SOLTU, M1DBJ9_SOLTU
Mixed, incl. Short chain dehydrogenase, and SUMO-specific endopeptidase activity: M1AQJ6_SOLTU, M1C4G7_SOLTU, M1C580_SOLTU, M1CEZ7_SOLTU, M1D233_SOLTU, M1DQB9_SOLTU
Mixed, incl. deNEDDylase activity, and PPPDE peptidase domain: M1A072_SOLTU, M1B1Q4_SOLTU, M1C4G8_SOLTU, M1CD14_SOLTU, M1CMA8_SOLTU
Mixed, incl. Extradiol aromatic ring-opening dioxygenase, DODA-type, and RNA polymerase II-specific DNA-binding transcription factor binding: M0ZXR3_SOLTU, M1A6E9_SOLTU, M1A8K8_SOLTU, DREB3, M1ALL3_SOLTU, M1AMC8_SOLTU, M1B4I9_SOLTU, M1BDC5_SOLTU, M1BQ28_SOLTU, BBX26, M1CDQ1_SOLTU, M1CIC6_SOLTU, M1DQC9_SOLTU
Extradiol aromatic ring-opening dioxygenase, DODA-type, and Water channel activity: M1BDC5_SOLTU, M1BQ28_SOLTU, M1CDQ1_SOLTU, M1CIC6_SOLTU, M1DQC9_SOLTU
